Organism: Rattus norvegicus (translated from human by orthology)
Evidence: text mining, prediction, high-throughput screens or automatic expansion of pathway diagrams; not curated as such by hand

Text-mined or predicted regulation:
- Transcription factors without a cited paper, each regulates transcription of [this gene product]: A0A8I5ZMQ8, A6IHU9, Egr1, Foxa1, Gata3, Hnf4a, Prdm14, Tp53 [PAZAR, DoRothEA confidence D]; Ascl1, Pax8 [ReMap, DoRothEA confidence D]; Ets1 [RegNetwork, TRED, DoRothEA confidence D]

Target: Nell1
Identifier: Q62919
Protein name: Protein kinase C-binding protein NELL1